A KEGG organism pathway
Organism: Arachis hypogaea (peanut) (Eukaryotes > Plants > Eudicots > Pea family)
The steps and any description are KEGG's general ones. This genome's genes are matched to them by orthology.

## Reaction sequence 1 (genes listed for only part of it)
1. D-Galactose <=> alpha-D-Galactose (R10619, EC 5.1.3.3). Catalysed by aldose 1-epimerase: 112716376, 112716377, 112724028, 112744476, 112750982, 112782867, 112783737, 112786659, 112797767, 112802335.
2. alpha-D-Galactose => alpha-D-Galactose 1-phosphate. Reaction R01092. No gene is listed for this step.
3. alpha-D-Galactose 1-phosphate + UDP-glucose <=> UDP-alpha-D-galactose + D-Glucose 1-phosphate. UDP-glucose + alpha-D-Galactose 1-phosphate <=> D-Glucose 1-phosphate + UDP-alpha-D-galactose (R00955, EC 2.7.7.12). Catalysed by UDPglucose--hexose-1-phosphate uridylyltransferase: 112716867, 112782709.
4. UDP-alpha-D-galactose <=> UDP-glucose. UDP-glucose <=> UDP-alpha-D-galactose (R00291, EC 5.1.3.2). Catalysed by UDP-glucose 4-epimerase: 112706798, 112722762, 112727578, 112732429, 112732816, 112749730, 112790783, 112790942, 112801411.

## Further reactions
D-Tagatose 6-phosphate <=> D-Tagatose 1,6-bisphosphate. D-Tagatose 6-phosphate + ATP <=> D-Tagatose 1,6-bisphosphate + ADP (R03236, EC 2.7.1.11). Catalysed by 6-phosphofructokinase 1: 112703086, 112706323, 112706609, 112711422, 112722787, 112733848, 112738012, 112747312, 112751304, 112767386, 112771622, 112772525, 112776831, 112790158, 112791741, 112799932, 112802051, 114923983.
D-Tagatose 6-phosphate <=> D-Tagatose 1,6-bisphosphate. CTP + D-Tagatose 6-phosphate <=> CDP + D-Tagatose 1,6-bisphosphate (R03237, EC 2.7.1.11). Catalysed by 6-phosphofructokinase 1: 112703086, 112706323, 112706609, 112711422, 112722787, 112733848, 112738012, 112747312, 112751304, 112767386, 112771622, 112772525, 112776831, 112790158, 112791741, 112799932, 112802051, 114923983.
D-Tagatose 6-phosphate <=> D-Tagatose 1,6-bisphosphate. UTP + D-Tagatose 6-phosphate <=> UDP + D-Tagatose 1,6-bisphosphate (R03238, EC 2.7.1.11). Catalysed by 6-phosphofructokinase 1: 112703086, 112706323, 112706609, 112711422, 112722787, 112733848, 112738012, 112747312, 112751304, 112767386, 112771622, 112772525, 112776831, 112790158, 112791741, 112799932, 112802051, 114923983.
D-Tagatose 6-phosphate <=> D-Tagatose 1,6-bisphosphate. ITP + D-Tagatose 6-phosphate <=> IDP + D-Tagatose 1,6-bisphosphate (R03239, EC 2.7.1.11). Catalysed by 6-phosphofructokinase 1: 112703086, 112706323, 112706609, 112711422, 112722787, 112733848, 112738012, 112747312, 112751304, 112767386, 112771622, 112772525, 112776831, 112790158, 112791741, 112799932, 112802051, 114923983.
alpha-D-Galactose 1-phosphate <=> UDP-alpha-D-galactose. UTP + alpha-D-Galactose 1-phosphate <=> Diphosphate + UDP-alpha-D-galactose (R00502, EC 2.7.7.64). Catalysed by UDP-sugar pyrophosphorylase: 112706017, 112764737, 114927234.
Lactose => alpha-D-Glucose + D-Galactose. Lactose + H2O <=> alpha-D-Glucose + D-Galactose (R01678, EC 3.2.1.23). Catalysed by beta-galactosidase: 112702970, 112772254; beta-galactosidase: 112706517, 112771157.
alpha-D-Glucose <=> alpha-D-Glucose 6-phosphate. ATP + alpha-D-Glucose <=> ADP + alpha-D-Glucose 6-phosphate (R01786, EC 2.7.1.1). Catalysed by hexokinase: 112696377, 112709966, 112723832, 112737171, 112738030, 112749742, 112751279, 112757127, 112758198, 112777410, 112789248, 112790180, 112801399, 112802073.
Galactan => D-Galactose. Galactan + H2O <=> D-Galactose + Galactan (R01105, EC 3.2.1.23). Catalysed by beta-galactosidase: 112702970, 112772254.
UDP-alpha-D-galactose => alpha-D-Galactosyl-(1->3)-1D-myo-inositol. UDP-alpha-D-galactose + myo-Inositol <=> UDP + alpha-D-Galactosyl-(1->3)-1D-myo-inositol (R01192, EC 2.4.1.123). Catalysed by inositol 3-alpha-galactosyltransferase: 112695707, 112710588, 112710589, 112710696, 112756511, 112758329, 112779367, 112779555.
alpha-D-Galactosyl-(1->3)-1D-myo-inositol <=> D-Galactose + myo-Inositol. alpha-D-Galactosyl-(1->3)-1D-myo-inositol + H2O <=> myo-Inositol + D-Galactose (R01194, EC 3.2.1.22). Catalysed by alpha-galactosidase: 112715285, 112715805, 112743867, 112751575, 112783457, 112784376, 112797237, 112801794.
Sucrose + alpha-D-Galactosyl-(1->3)-1D-myo-inositol => Raffinose. alpha-D-Galactosyl-(1->3)-1D-myo-inositol + Sucrose <=> myo-Inositol + Raffinose (R02411, EC 2.4.1.82). Catalysed by raffinose synthase: 112696042, 112701706, 112701776, 112723307, 112738321, 112751408, 112764081, 112790456, 112790496, 112801947.
Raffinose => Sucrose. Raffinose + H2O <=> D-Galactose + Sucrose (R01103, EC 3.2.1.22). Catalysed by alpha-galactosidase: 112715285, 112715805, 112743867, 112751575, 112783457, 112784376, 112797237, 112801794.
Sucrose => D-Glucose + D-Fructose. Sucrose + H2O <=> D-Fructose + D-Glucose (R00801, EC 3.2.1.20, 3.2.1.26). Catalysed by alpha-glucosidase: 112741509, 112741510, 112741806, 112796213, 112796214, 112796215, 112796492; beta-fructofuranosidase: 112698193, 112706524, 112710153, 112710204, 112721015, 112728823, 112737389, 112749609, 112758467, 112758674, 112770733, 112772059, 112776149, 112779625, 112789463, 112800895, 112803145; beta-fructofuranosidase: 112695593, 112702963, 112705781, 112710698, 112712560, 112723200, 112733204, 112750496, 112759139, 112766653, 112775828, 112780138, 112791204, 112802714.
Raffinose => Melibiose. Raffinose + H2O <=> Melibiose + D-Fructose (R02410, EC 3.2.1.26). Catalysed by beta-fructofuranosidase: 112698193, 112706524, 112710153, 112710204, 112721015, 112728823, 112737389, 112749609, 112758467, 112758674, 112770733, 112772059, 112776149, 112779625, 112789463, 112800895, 112803145; beta-fructofuranosidase: 112695593, 112702963, 112705781, 112710698, 112712560, 112723200, 112733204, 112750496, 112759139, 112766653, 112775828, 112780138, 112791204, 112802714.
Melibiose => D-Galactose + D-Glucose. Melibiose + H2O <=> D-Galactose + D-Glucose (R01101, EC 3.2.1.22). Catalysed by alpha-galactosidase: 112715285, 112715805, 112743867, 112751575, 112783457, 112784376, 112797237, 112801794.
Raffinose => Stachyose. alpha-D-Galactosyl-(1->3)-1D-myo-inositol + Raffinose <=> myo-Inositol + Stachyose (R03418, EC 2.4.1.67). Catalysed by stachyose synthetase: 112695726, 112695727, 112758265, 112759130.
Stachyose => D-Galactose + Raffinose. Stachyose + H2O <=> Raffinose + D-Galactose (R03634, EC 3.2.1.22). Catalysed by alpha-galactosidase: 112715285, 112715805, 112743867, 112751575, 112783457, 112784376, 112797237, 112801794.
Stachyose => D-Gal alpha 1->6D-Gal alpha 1->6D-Glucose. Stachyose + H2O <=> D-Gal alpha 1->6D-Gal alpha 1->6D-Glucose + D-Fructose (R03635, EC 3.2.1.26). Catalysed by beta-fructofuranosidase: 112698193, 112706524, 112710153, 112710204, 112721015, 112728823, 112737389, 112749609, 112758467, 112758674, 112770733, 112772059, 112776149, 112779625, 112789463, 112800895, 112803145; beta-fructofuranosidase: 112695593, 112702963, 112705781, 112710698, 112712560, 112723200, 112733204, 112750496, 112759139, 112766653, 112775828, 112780138, 112791204, 112802714.
D-Gal alpha 1->6D-Gal alpha 1->6D-Glucose => Melibiose + D-Galactose. D-Gal alpha 1->6D-Gal alpha 1->6D-Glucose + H2O <=> D-Galactose + Melibiose (R05549, EC 3.2.1.22). Catalysed by alpha-galactosidase: 112715285, 112715805, 112743867, 112751575, 112783457, 112784376, 112797237, 112801794.
D-Glucose 1-phosphate <=> UDP-glucose. UTP + D-Glucose 1-phosphate <=> Diphosphate + UDP-glucose (R00289, EC 2.7.7.64, 2.7.7.9). Catalysed by UTP--glucose-1-phosphate uridylyltransferase: 112727156, 112733777, 112791686; UDP-sugar pyrophosphorylase: 112706017, 112764737, 114927234.
D-Glucose 1-phosphate <=> alpha-D-Glucose 6-phosphate (R00959, EC 5.4.2.2). Catalysed by phosphoglucomutase: 112711701, 112711703, 112750634, 112779774, 112802608.
3-beta-D-Galactosyl-sn-glycerol <=> Glycerol + D-Galactose. 3-beta-D-Galactosyl-sn-glycerol + H2O <=> D-Galactose + Glycerol (R01104, EC 3.2.1.22). Catalysed by alpha-galactosidase: 112715285, 112715805, 112743867, 112751575, 112783457, 112784376, 112797237, 112801794.
Epimelibiose <=> D-Mannose + D-Galactose. Epimelibiose + H2O <=> D-Mannose + D-Galactose (R01329, EC 3.2.1.22). Catalysed by alpha-galactosidase: 112715285, 112715805, 112743867, 112751575, 112783457, 112784376, 112797237, 112801794.
Melibiitol <=> D-Sorbitol + D-Galactose. Melibiitol + H2O <=> D-Sorbitol + D-Galactose (R02926, EC 3.2.1.22). Catalysed by alpha-galactosidase: 112715285, 112715805, 112743867, 112751575, 112783457, 112784376, 112797237, 112801794.

This pathway is Galactose metabolism - Arachis hypogaea (peanut).
KEGG pathway ahf00052
Class: Metabolism > Carbohydrate metabolism
